EMBL GEMs Dietzia timorensis ID05 A0528: Fatty Acid Degradation
Organism: Dietzia timorensis ID05 A0528
3 reactions and 9 genes.
The model file names no subsystems; reactions are grouped by the subsystem or pathway that their identifiers have in BiGG, VMH, KEGG or MetaCyc, so a group may be only a fragment of its pathway.

- Crotonoyl-CoA + H+ + NADH => Butanoyl-CoA + NAD+ in the cytosol. Acyl-CoA dehydrogenase (butanoyl-CoA) (EC 1.3.99.2), encoded by WP_067474541.1 or WP_067474557.1 or WP_067476337.1 or WP_067477874.1 or WP_067478236.1.
- H+ + Trans-Hex-2-enoyl-CoA + NADH => Hexanoyl-CoA (n-C6:0CoA) + NAD+ in the cytosol. Acyl-CoA dehydrogenase (hexanoyl-CoA) (EC 1.3.1.44), encoded by WP_067474541.1 or WP_067477874.1 or WP_067478236.1.
- ATP + CoA + Tetradecanoate (n-C14:0) => AMP + Diphosphate + Tetradecanoyl-CoA (n-C14:0CoA) in the cytosol. Fatty acid  CoA ligase  tetradecanoate, encoded by WP_067472881.1 or WP_067474184.1 or WP_067476330.1 or WP_067477968.1.